A KEGG organism pathway
Organism: Candidatus Uzinura diaspidicola (Prokaryotes > Bacteria > Bacteroidota > Uzinura)
Derived from the reference map by orthology, which does not show that the pathway is active here.

Reactions:
* [Dihydrolipoyllysine-residue succinyltransferase] S-glutaryldihydrolipoyllysine => Glutaryl-CoA. Glutaryl-CoA + Enzyme N6-(dihydrolipoyl)lysine <=> CoA + [Dihydrolipoyllysine-residue succinyltransferase] S-glutaryldihydrolipoyllysine (R02571, EC 2.3.1.61). Catalysed by 2-oxoglutarate dehydrogenase E2 component (dihydrolipoamide succinyltransferase): sucB (ASNER_248).
* Enzyme N6-(dihydrolipoyl)lysine => Enzyme N6-(lipoyl)lysine. Enzyme N6-(dihydrolipoyl)lysine + NAD+ <=> Enzyme N6-(lipoyl)lysine + NADH + H+ (R07618, EC 1.8.1.4). Catalysed by dihydrolipoyl dehydrogenase: ASNER_060, ASNER_122.

Name of this pathway: Lysine degradation - Candidatus Uzinura diaspidicola
KEGG pathway udi00310
Class: Metabolism > Amino acid metabolism
